# Photosynthesis > photophosphorylation > photosystem I > assembly and maintenance > assembly factor (YCF3)

Organism: Beta vulgaris
Source: MapMan bin assignment (PLAZA 5.0)

Genes assigned to this bin (2):
- EL10As20g24206
- EL10As28g24250

Identifier: 1.1.4.3.3
Parent bin: Photosynthesis > photophosphorylation > photosystem I > assembly and maintenance
